Organism: Campylobacter rectus RM3267. Proteins placed by automatic annotation (unreviewed entries).

Sub-pathway: IMP from 5-formamido-1-(5-phospho-D-ribosyl)imidazole-4-carboxamide
Step 1 of 1: IMP cyclohydrolase (EC 3.5.4.10); phosphoribosylaminoimidazolecarboxamide formyltransferase (EC 2.1.2.3). Genes: purH (CAMRE0001_0016, B9D3G2)
  IMP + H2O = 5-formamido-1-(5-phospho-D-ribosyl)imidazole-4-carboxamide [RHEA:18445]
  (6R)-10-formyltetrahydrofolate + 5-amino-1-(5-phospho-beta-D-ribosyl)imidazole-4-carboxamide = 5-formamido-1-(5-phospho-D-ribosyl)imidazole-4-carboxamide + (6S)-5,6,7,8-tetrahydrofolate [RHEA:22192]

Sub-pathway: N(1)-(5-phospho-D-ribosyl)glycinamide from 5-phospho-alpha-D-ribose 1-diphosphate
Step 1 of 2: amidophosphoribosyltransferase (EC 2.4.2.14). Genes: purF (CAMRE0001_1973, B9CYY1)
  5-phospho-beta-D-ribosylamine + L-glutamate + diphosphate = 5-phospho-alpha-D-ribose 1-diphosphate + L-glutamine + H2O [RHEA:14905]
Step 2 of 2: phosphoribosylamine--glycine ligase (EC 6.3.4.13). Genes: purD (CAMRE0001_1489, B9D354)
  5-phospho-beta-D-ribosylamine + glycine + ATP = N(1)-(5-phospho-beta-D-ribosyl)glycinamide + ADP + phosphate + H(+) [RHEA:17453]

Sub-pathway: N(2)-formyl-N(1)-(5-phospho-D-ribosyl)glycinamide from N(1)-(5-phospho-D-ribosyl)glycinamide (10-formyl THF route)
Step 1 of 1: phosphoribosylglycinamide formyltransferase 1 (EC 2.1.2.2). Genes: purN (CAMRE0001_0946, B9D2L1)
  N(1)-(5-phospho-beta-D-ribosyl)glycinamide + (6R)-10-formyltetrahydrofolate = N(2)-formyl-N(1)-(5-phospho-beta-D-ribosyl)glycinamide + (6S)-5,6,7,8-tetrahydrofolate + H(+) [RHEA:15053]

Sub-pathway: 5-amino-1-(5-phospho-D-ribosyl)imidazole from N(2)-formyl-N(1)-(5-phospho-D-ribosyl)glycinamide
Step 1 of 2: phosphoribosylformylglycinamidine synthase (EC 6.3.5.3). Genes: purS (CAMRE0001_0481, B9D2V9), purL (CAMRE0001_0010, B9D3F6)
  N(2)-formyl-N(1)-(5-phospho-beta-D-ribosyl)glycinamide + L-glutamine + ATP + H2O = 2-formamido-N(1)-(5-O-phospho-beta-D-ribosyl)acetamidine + L-glutamate + ADP + phosphate + H(+) [RHEA:17129]
Step 1 of 2: phosphoribosylformylglycinamidine synthase (EC 6.3.5.3); glutaminase (EC 3.5.1.2). Genes: purQ (CAMRE0001_0482, B9D2W0)
  N(2)-formyl-N(1)-(5-phospho-beta-D-ribosyl)glycinamide + L-glutamine + ATP + H2O = 2-formamido-N(1)-(5-O-phospho-beta-D-ribosyl)acetamidine + L-glutamate + ADP + phosphate + H(+) [RHEA:17129]
  L-glutamine + H2O = L-glutamate + NH4(+) [RHEA:15889]
Step 2 of 2: phosphoribosylformylglycinamidine cyclo-ligase (EC 6.3.3.1). Genes: purM (CAMRE0001_1336, B9D022)
  2-formamido-N(1)-(5-O-phospho-beta-D-ribosyl)acetamidine + ATP = 5-amino-1-(5-phospho-beta-D-ribosyl)imidazole + ADP + phosphate + H(+) [RHEA:23032]

Sub-pathway: 5-amino-1-(5-phospho-D-ribosyl)imidazole-4-carboxylate from 5-amino-1-(5-phospho-D-ribosyl)imidazole (N5-CAIR route)
Step 2 of 2: 5-(carboxyamino)imidazole ribonucleotide mutase (EC 5.4.99.18). Genes: purE (CAMRE0001_2772, B9D0X2)
  5-carboxyamino-1-(5-phospho-D-ribosyl)imidazole + H(+) = 5-amino-1-(5-phospho-D-ribosyl)imidazole-4-carboxylate [RHEA:13193]

Sub-pathway: 5-amino-1-(5-phospho-D-ribosyl)imidazole-4-carboxamide from 5-amino-1-(5-phospho-D-ribosyl)imidazole-4-carboxylate
Step 1 of 2: phosphoribosylaminoimidazolesuccinocarboxamide synthase (EC 6.3.2.6). Genes: purC (CAMRE0001_0480, B9D2V8)
  5-amino-1-(5-phospho-D-ribosyl)imidazole-4-carboxylate + L-aspartate + ATP = (2S)-2-[5-amino-1-(5-phospho-beta-D-ribosyl)imidazole-4-carboxamido]succinate + ADP + phosphate + 2 H(+) [RHEA:22628]
Step 2 of 2: adenylosuccinate lyase (EC 4.3.2.2). Genes: purB (CAMRE0001_0273, B9CY69)
  N(6)-(1,2-dicarboxyethyl)-AMP = fumarate + AMP [RHEA:16853]
  (2S)-2-[5-amino-1-(5-phospho-beta-D-ribosyl)imidazole-4-carboxamido]succinate = 5-amino-1-(5-phospho-beta-D-ribosyl)imidazole-4-carboxamide + fumarate [RHEA:23920]

Pathway: IMP biosynthesis via de novo pathway (purine metabolism) in Campylobacter rectus RM3267.
